A KEGG organism pathway
Organism: Euhalothece natronophila (Prokaryotes > Bacteria > Cyanobacteriota > Euhalothece)
Derived from the reference map by orthology, which does not show that the pathway is active here.
Only part of this genome's gene assignments is listed here.

Reactions
* L-Kynurenine => 3-Hydroxy-L-kynurenine. L-Kynurenine + Oxygen + NADPH + H+ <=> 3-Hydroxy-L-kynurenine + NADP+ + H2O (R01960, EC 1.14.13.9). Catalysed by kynurenine 3-monooxygenase: FRE64_06620.
* Serotonin => N-Acetylserotonin. Acetyl-CoA + Serotonin <=> CoA + N-Acetylserotonin (R02911, EC 2.3.1.87). Catalysed by aralkylamine N-acetyltransferase: FRE64_10465.
* Indole-3-acetaldehyde => Indole-3-acetate. Indole-3-acetaldehyde + NAD+ + H2O <=> Indole-3-acetate + NADH + H+ (R02678, EC 1.2.1.3). Catalysed by aldehyde dehydrogenase (NAD+): FRE64_11660.
* (Indol-3-yl)acetamide => Indole-3-acetate. (Indol-3-yl)acetamide + H2O <=> Indole-3-acetate + Ammonia (R03096, EC 3.5.1.4). Catalysed by amidase: FRE64_06290.
* 2-Oxoadipate => Glutaryl-CoA. 2-Oxoadipate + CoA + NAD+ <=> Glutaryl-CoA + CO2 + NADH + H+ (R01933, EC 1.2.1.-). Catalysed by dihydrolipoyl dehydrogenase: lpdA (FRE64_11715).
* 5-Hydroxyindoleacetaldehyde => 5-Hydroxyindoleacetate. 5-Hydroxyindoleacetaldehyde + NAD+ + H2O <=> 5-Hydroxyindoleacetate + H+ + NADH (R04903, EC 1.2.1.3). Catalysed by aldehyde dehydrogenase (NAD+): FRE64_11660.

The pathway described above: Tryptophan metabolism - Euhalothece natronophila
KEGG pathway enn00380
Class: Metabolism > Amino acid metabolism
